Pathway: Propanoate metabolism - Cnuibacter physcomitrellae
KEGG pathway cphy00640
Organism: Cnuibacter physcomitrellae (Prokaryotes > Bacteria > Actinomycetota > Cnuibacter)
Derived from the reference map by orthology, which does not show that the pathway is active here.
Class: Metabolism > Carbohydrate metabolism

[Reactions]
- Propanoyl-CoA <=> Propenoyl-CoA. Propanoyl-CoA + Oxygen <=> Propenoyl-CoA + Hydrogen peroxide (R12356, EC 1.3.3.6). Catalysed by acyl-CoA oxidase: B5808_03595.
- 3-Oxopropanoate => Acetyl-CoA. 3-Oxopropanoate + CoA + NAD+ <=> Acetyl-CoA + CO2 + NADH + H+ (R00705, EC 1.2.1.18, 1.2.1.27). Catalysed by malonate-semialdehyde dehydrogenase (acetylating) / methylmalonate-semialdehyde dehydrogenase: B5808_11210.
- 3-Oxopropanoate => Acetyl-CoA. 3-Oxopropanoate + CoA + NADP+ <=> Acetyl-CoA + CO2 + NADPH + H+ (R00706, EC 1.2.1.18). Catalysed by malonate-semialdehyde dehydrogenase (acetylating) / methylmalonate-semialdehyde dehydrogenase: B5808_11210.
- Propanoyl-CoA => (S)-Methylmalonyl-CoA. ATP + Propanoyl-CoA + HCO3- <=> ADP + Orthophosphate + (S)-Methylmalonyl-CoA (R01859, EC 6.4.1.3). Catalysed by propionyl-CoA carboxylase beta subunit: B5808_12890; acetyl-CoA/propionyl-CoA/long-chain acyl-CoA carboxylase, biotin carboxylase, biotin carboxyl carrier protein: B5808_12930.
- Oxaloacetate + Propanoyl-CoA <=> 2-Methylcitrate. 2-Methylcitrate + CoA <=> Propanoyl-CoA + Oxaloacetate + H2O (R00931, EC 2.3.3.5). Catalysed by 2-methylcitrate synthase: B5808_03290.
- 2-Methylcitrate => (Z)-But-2-ene-1,2,3-tricarboxylate. 2-Methylcitrate <=> (Z)-But-2-ene-1,2,3-tricarboxylate + H2O (R04424, EC 4.2.1.79). Catalysed by 2-methylcitrate dehydratase: B5808_03280.
- (Z)-But-2-ene-1,2,3-tricarboxylate <=> (2S,3R)-3-Hydroxybutane-1,2,3-tricarboxylate. (2S,3R)-3-Hydroxybutane-1,2,3-tricarboxylate <=> (Z)-But-2-ene-1,2,3-tricarboxylate + H2O (R04425, EC 4.2.1.99). Catalysed by aconitate hydratase A / 2-methylisocitrate dehydratase: acnA (B5808_09655).
- (2S,3R)-3-Hydroxybutane-1,2,3-tricarboxylate <=> Succinate. (2S,3R)-3-Hydroxybutane-1,2,3-tricarboxylate <=> Pyruvate + Succinate (R00409, EC 4.1.3.30). Catalysed by isocitrate/methylisocitrate lyase: B5808_05785; methylisocitrate lyase: B5808_03285.
- Propanoyl-CoA <=> Propionyladenylate. Propionyladenylate + CoA <=> AMP + Propanoyl-CoA (R00926, EC 6.2.1.1). Catalysed by acetyl-CoA synthetase: B5808_16760, B5808_17685.
- Propionyladenylate <=> Propanoate. ATP + Propanoate <=> Diphosphate + Propionyladenylate (R01354, EC 6.2.1.1). Catalysed by acetyl-CoA synthetase: B5808_16760, B5808_17685.
- Propanoyl phosphate <=> Propanoyl-CoA. Propanoyl-CoA + Orthophosphate <=> Propanoyl phosphate + CoA (R00921, EC 2.3.1.8). Catalysed by phosphate acetyltransferase: B5808_13710.
- Thiamin diphosphate + 2-Oxobutanoate => 2-(alpha-Hydroxypropyl)thiamine diphosphate. 2-Oxobutanoate + Thiamin diphosphate <=> 2-(alpha-Hydroxypropyl)thiamine diphosphate + CO2 (R10996, EC 1.2.4.4). Catalysed by 2-oxoisovalerate dehydrogenase E1 component subunit alpha: B5808_08355, B5808_18870; 2-oxoisovalerate dehydrogenase E1 component subunit beta: B5808_18865; 2-oxoisovalerate dehydrogenase E1 component: B5808_11410, B5808_16925.
- 2-(alpha-Hydroxypropyl)thiamine diphosphate + Enzyme N6-(lipoyl)lysine <=> Enzyme N6-(S-propyldihydrolipoyl)lysine + Thiamin diphosphate (R10997, EC 1.2.4.4). Catalysed by 2-oxoisovalerate dehydrogenase E1 component subunit alpha: B5808_08355, B5808_18870; 2-oxoisovalerate dehydrogenase E1 component subunit beta: B5808_18865; 2-oxoisovalerate dehydrogenase E1 component: B5808_11410, B5808_16925.
- Enzyme N6-(S-propyldihydrolipoyl)lysine => Enzyme N6-(dihydrolipoyl)lysine + Propanoyl-CoA. Propanoyl-CoA + Enzyme N6-(dihydrolipoyl)lysine <=> CoA + Enzyme N6-(S-propyldihydrolipoyl)lysine (R10998, EC 2.3.1.168). Catalysed by 2-oxoisovalerate dehydrogenase E2 component (dihydrolipoyl transacylase): B5808_18860.
- Enzyme N6-(dihydrolipoyl)lysine => Enzyme N6-(lipoyl)lysine. Enzyme N6-(dihydrolipoyl)lysine + NAD+ <=> Enzyme N6-(lipoyl)lysine + NADH + H+ (R07618, EC 1.8.1.4). Catalysed by dihydrolipoyl dehydrogenase: B5808_08420, B5808_09745.
- Propanoate <=> Propanoyl phosphate. ATP + Propanoate <=> ADP + Propanoyl phosphate (R01353, EC 2.7.2.1). Catalysed by acetate kinase: B5808_13705.
- Propenoyl-CoA => Propanoyl-CoA. Propanoyl-CoA + NADP+ <=> Propenoyl-CoA + NADPH + H+ (R00919, EC 1.3.1.-). Catalysed by acrylyl-CoA reductase (NADPH): B5808_01440.
- beta-Alanine <=> 3-Oxopropanoate. beta-Alanine + 2-Oxoglutarate <=> 3-Oxopropanoate + L-Glutamate (R00908, EC 2.6.1.19). Catalysed by 4-aminobutyrate aminotransferase / (S)-3-amino-2-methylpropionate transaminase / 5-aminovalerate transaminase: B5808_07620, B5808_14950, B5808_17095.
- Acetyl-CoA => Malonyl-CoA. ATP + Acetyl-CoA + HCO3- <=> ADP + Orthophosphate + Malonyl-CoA (R00742, EC 6.4.1.2). Catalysed by acetyl-CoA carboxylase, biotin carboxylase subunit: B5808_20190; acetyl-CoA carboxylase biotin carboxyl carrier protein: B5808_20185; acetyl-CoA/propionyl-CoA/long-chain acyl-CoA carboxylase, biotin carboxylase, biotin carboxyl carrier protein: B5808_12930.
- (S)-Methylmalonate semialdehyde => Propanoyl-CoA. (S)-Methylmalonate semialdehyde + CoA + NAD+ <=> Propanoyl-CoA + CO2 + NADH + H+ (R00935, EC 1.2.1.27). Catalysed by malonate-semialdehyde dehydrogenase (acetylating) / methylmalonate-semialdehyde dehydrogenase: B5808_11210.
- Succinate <=> Succinyl-CoA. ATP + Succinate + CoA <=> ADP + Orthophosphate + Succinyl-CoA (R00405, EC 6.2.1.5). Catalysed by succinyl-CoA synthetase alpha subunit: B5808_05060; succinyl-CoA synthetase beta subunit: B5808_05055.
- Hydroxyacetone => Propane-1,2-diol. Propane-1,2-diol + NAD+ <=> Hydroxyacetone + NADH + H+ (R10717, EC 1.1.1.6). Catalysed by glycerol dehydrogenase: B5808_20080.
- (S)-Lactaldehyde <=> Methylglyoxal. (S)-Lactaldehyde + NAD+ <=> Methylglyoxal + NADH + H+ (R10715, EC 1.1.1.6). Catalysed by glycerol dehydrogenase: B5808_20080.

[Modules complete in this genome]
- Methylcitrate cycle (M00982)
